Organism: Xylella fastidiosa M23. Proteins placed by automatic annotation (unreviewed entries).

Member: glutathione gamma-glutamate hydrolase (EC 3.4.19.13); gamma-glutamyltransferase (EC 2.3.2.2). Genes: XfasM23_0271 (B2I7J4)
  glutathione + H2O = L-cysteinylglycine + L-glutamate [RHEA:28807]
  an N-terminal (5-L-glutamyl)-[peptide] + an alpha-amino acid = 5-L-glutamyl amino acid + an N-terminal L-alpha-aminoacyl-[peptide] [RHEA:23904]
  an S-substituted glutathione + H2O = an S-substituted L-cysteinylglycine + L-glutamate [RHEA:59468]

Pathway: glutathione metabolism (sulfur metabolism) in Xylella fastidiosa M23.
